Thiamine diphosphate biosynthesis in Sedimentitalea nanhaiensis

Class: Cofactor biosynthesis. Proteins placed by automatic annotation (unreviewed entries).

Sub-pathway: 4-methyl-5-(2-phosphoethyl)-thiazole from 5-(2-hydroxyethyl)-4-methylthiazole
Step 1 of 1: hydroxyethylthiazole kinase (EC 2.7.1.50). Genes: thiM (SAMN05216236_11220, A0A1I7BTN6)
  5-(2-hydroxyethyl)-4-methylthiazole + ATP = 4-methyl-5-(2-phosphooxyethyl)-thiazole + ADP + H(+) [RHEA:24212]

Sub-pathway: thiamine phosphate from 4-amino-2-methyl-5-diphosphomethylpyrimidine and 4-methyl-5-(2-phosphoethyl)-thiazole
Step 1 of 1: thiamine phosphate synthase (EC 2.5.1.3). Genes: thiE (SAMN05216236_11221, A0A1I7BTP5)
  2-[(2R,5Z)-2-carboxy-4-methylthiazol-5(2H)-ylidene]ethyl phosphate + 4-amino-2-methyl-5-(diphosphooxymethyl)pyrimidine + 2 H(+) = thiamine phosphate + CO2 + diphosphate [RHEA:47844]
  2-(2-carboxy-4-methylthiazol-5-yl)ethyl phosphate + 4-amino-2-methyl-5-(diphosphooxymethyl)pyrimidine + 2 H(+) = thiamine phosphate + CO2 + diphosphate [RHEA:47848]
  4-methyl-5-(2-phosphooxyethyl)-thiazole + 4-amino-2-methyl-5-(diphosphooxymethyl)pyrimidine + H(+) = thiamine phosphate + diphosphate [RHEA:22328]

Not placed at a step:
Member: aminopyrimidine aminohydrolase (EC 3.5.99.2). Genes: SAMN05216236_11224 (A0A1I7BTY7)
  4-amino-5-aminomethyl-2-methylpyrimidine + H2O = 4-amino-5-hydroxymethyl-2-methylpyrimidine + NH4(+) [RHEA:31799]
  thiamine + H2O = 5-(2-hydroxyethyl)-4-methylthiazole + 4-amino-5-hydroxymethyl-2-methylpyrimidine + H(+) [RHEA:17509]
Other members. Genes: SAMN05216236_11222 (A0A1I7BTT6)
